Valine, leucine and isoleucine biosynthesis - Mangrovibacter phragmitis
KEGG pathway mphg00290
Organism: Mangrovibacter phragmitis (Prokaryotes > Bacteria > Enterobacteria > Mangrovibacter)
Derived from the reference map by orthology, which does not show that the pathway is active here.
Class: Metabolism > Amino acid metabolism

## Valine/isoleucine biosynthesis, pyruvate => valine / 2-oxobutanoate => isoleucine (module M00019, complete in this genome)
1. Pyruvate => (S)-2-Acetolactate. (S)-2-Acetolactate + CO2 <=> 2 Pyruvate (R00226, EC 2.2.1.6). Catalysed by acetolactate synthase I/II/III large subunit: ilvB (MPHASIOC01_000191), alsS (MPHASIOC01_003148), ilvI (MPHASIOC01_004527), ilvG (MPHASIOC01_005273); acetolactate synthase I/III small subunit: ilvN (MPHASIOC01_000192), ilvN (MPHASIOC01_004526); acetolactate synthase II small subunit: ilvM (MPHASIOC01_005272).
2. (S)-2-Acetolactate <=> 3-Hydroxy-3-methyl-2-oxobutanoic acid (R05071, EC 1.1.1.86). Catalysed by ketol-acid reductoisomerase: ilvC (MPHASIOC01_005267).
3. 3-Hydroxy-3-methyl-2-oxobutanoic acid <=> (R)-2,3-Dihydroxy-3-methylbutanoate. (R)-2,3-Dihydroxy-3-methylbutanoate + NADP+ <=> 3-Hydroxy-3-methyl-2-oxobutanoic acid + NADPH + H+ (R04440, EC 1.1.1.86). Catalysed by ketol-acid reductoisomerase: ilvC.
* Alternative to steps 2-3: (S)-2-Acetolactate => (R)-2,3-Dihydroxy-3-methylbutanoate. (R)-2,3-Dihydroxy-3-methylbutanoate + NADP+ <=> (S)-2-Acetolactate + NADPH + H+ (R04439, EC 1.1.1.86). Catalysed by ketol-acid reductoisomerase: ilvC.
4. (R)-2,3-Dihydroxy-3-methylbutanoate => 3-Methyl-2-oxobutanoic acid. (R)-2,3-Dihydroxy-3-methylbutanoate <=> 3-Methyl-2-oxobutanoic acid + H2O (R04441, EC 4.2.1.9). Catalysed by dihydroxy-acid dehydratase: ilvD (MPHASIOC01_005270).
5. 3-Methyl-2-oxobutanoic acid => L-Valine. L-Valine + 2-Oxoglutarate <=> 3-Methyl-2-oxobutanoic acid + L-Glutamate (R01214, EC 2.6.1.42). Catalysed by branched-chain amino acid aminotransferase: ilvE (MPHASIOC01_005271).
6. New starting compound: 2-Oxobutanoate => (S)-2-Aceto-2-hydroxybutanoate. Pyruvate + 2-Oxobutanoate <=> (S)-2-Aceto-2-hydroxybutanoate + CO2 (R08648, EC 2.2.1.6). Catalysed by acetolactate synthase I/II/III large subunit: ilvB, alsS, ilvI, ilvG; acetolactate synthase I/III small subunit: ilvN; acetolactate synthase II small subunit: ilvM.
7. (S)-2-Aceto-2-hydroxybutanoate <=> (R)-3-Hydroxy-3-methyl-2-oxopentanoate (R05069, EC 1.1.1.86). Catalysed by ketol-acid reductoisomerase: ilvC.
8. (R)-3-Hydroxy-3-methyl-2-oxopentanoate <=> (R)-2,3-Dihydroxy-3-methylpentanoate. (R)-2,3-Dihydroxy-3-methylpentanoate + NADP+ <=> (R)-3-Hydroxy-3-methyl-2-oxopentanoate + NADPH + H+ (R05068, EC 1.1.1.86). Catalysed by ketol-acid reductoisomerase: ilvC.
9. (R)-2,3-Dihydroxy-3-methylpentanoate => (S)-3-Methyl-2-oxopentanoic acid. (R)-2,3-Dihydroxy-3-methylpentanoate <=> (S)-3-Methyl-2-oxopentanoic acid + H2O (R05070, EC 4.2.1.9). Catalysed by dihydroxy-acid dehydratase: ilvD.
10. (S)-3-Methyl-2-oxopentanoic acid => L-Isoleucine. L-Isoleucine + 2-Oxoglutarate <=> (S)-3-Methyl-2-oxopentanoic acid + L-Glutamate (R02199, EC 2.6.1.42). Catalysed by branched-chain amino acid aminotransferase: ilvE.

## Leucine biosynthesis, 2-oxoisovalerate => 2-oxoisocaproate (module M00432, complete in this genome)
1. 3-Methyl-2-oxobutanoic acid + Acetyl-CoA => alpha-Isopropylmalate. alpha-Isopropylmalate + CoA <=> Acetyl-CoA + 3-Methyl-2-oxobutanoic acid + H2O (R01213, EC 2.3.3.13). Catalysed by 2-isopropylmalate synthase: leuA (MPHASIOC01_004530).
2. alpha-Isopropylmalate <=> (2R,3S)-3-Isopropylmalate. alpha-Isopropylmalate <=> 2-Isopropylmaleate + H2O (R03968, EC 4.2.1.33). Catalysed by 3-isopropylmalate/(R)-2-methylmalate dehydratase large subunit: leuC (MPHASIOC01_004532); 3-isopropylmalate/(R)-2-methylmalate dehydratase small subunit: leuD (MPHASIOC01_004533). Then: (2R,3S)-3-Isopropylmalate <=> 2-Isopropylmaleate + H2O (R04001, EC 4.2.1.33). Catalysed by 3-isopropylmalate/(R)-2-methylmalate dehydratase large subunit: leuC; 3-isopropylmalate/(R)-2-methylmalate dehydratase small subunit: leuD.
3. (2R,3S)-3-Isopropylmalate => 4-Methyl-2-oxopentanoate. (2R,3S)-3-Isopropylmalate + NAD+ <=> (2S)-2-Isopropyl-3-oxosuccinate + NADH + H+ (R04426, EC 1.1.1.85). Catalysed by 3-isopropylmalate dehydrogenase: leuB (MPHASIOC01_004531). Then: 4-Methyl-2-oxopentanoate + CO2 <=> (2S)-2-Isopropyl-3-oxosuccinate (R01652). Non-enzymatic.

## Isoleucine biosynthesis, pyruvate => 2-oxobutanoate (module M00535, partly present)
1. Pyruvate => (R)-2-Methylmalate. Reaction R07399. No gene is listed for this step.
2. (R)-2-Methylmalate => 2-Methylmaleate. (R)-2-Methylmalate <=> 2-Methylmaleate + H2O (R03896, EC 4.2.1.35). Catalysed by 3-isopropylmalate/(R)-2-methylmalate dehydratase large subunit: leuC; 3-isopropylmalate/(R)-2-methylmalate dehydratase small subunit: leuD.
3. 2-Methylmaleate => D-erythro-3-Methylmalate. 2-Methylmaleate + H2O <=> D-erythro-3-Methylmalate (R03898, EC 4.2.1.35). Catalysed by 3-isopropylmalate/(R)-2-methylmalate dehydratase large subunit: leuC; 3-isopropylmalate/(R)-2-methylmalate dehydratase small subunit: leuD.
4. D-erythro-3-Methylmalate => 2-Oxobutanoate. 2-Oxobutanoate + CO2 + NADH + H+ <=> D-erythro-3-Methylmalate + NAD+ (R00994, EC 1.1.1.85). Catalysed by 3-isopropylmalate dehydrogenase: leuB.

## Further reactions
* L-Threonine => 2-Oxobutanoate. L-Threonine <=> 2-Oxobutanoate + Ammonia (R00996, EC 4.3.1.19). Catalysed by threonine dehydratase: ilvA (MPHASIOC01_005269).
* 3-Methyl-2-oxobutanoic acid <=> L-Valine. L-Valine + Pyruvate <=> 3-Methyl-2-oxobutanoic acid + L-Alanine (R01215, EC 2.6.1.66). Catalysed by valine--pyruvate aminotransferase: avtA (MPHASIOC01_000237); alanine-synthesizing transaminase: MPHASIOC01_002613.
* L-Leucine <=> 4-Methyl-2-oxopentanoate. L-Leucine + 2-Oxoglutarate <=> 4-Methyl-2-oxopentanoate + L-Glutamate (R01090, EC 2.6.1.42). Catalysed by branched-chain amino acid aminotransferase: ilvE.

## Modules complete in this genome
* Valine/isoleucine biosynthesis, pyruvate => valine / 2-oxobutanoate => isoleucine (M00019)
* Isoleucine biosynthesis, threonine => 2-oxobutanoate => isoleucine (M00570)
* Leucine biosynthesis, 2-oxoisovalerate => 2-oxoisocaproate (M00432)
